Pathway: Lipoic acid metabolism - Micrococcus lylae
KEGG pathway mly00785
Organism: Micrococcus lylae (Prokaryotes > Bacteria > Actinomycetota > Micrococcus)
Derived from the reference map by orthology, which does not show that the pathway is active here.
Only part of this genome's gene assignments is listed here.
Class: Metabolism > Metabolism of cofactors and vitamins

Pyruvate oxidation, pyruvate => acetyl-CoA (module M00307, complete in this genome):
1) Pyruvate + Thiamin diphosphate => 2-(alpha-Hydroxyethyl)thiamine diphosphate. Pyruvate + Thiamin diphosphate <=> 2-(alpha-Hydroxyethyl)thiamine diphosphate + CO2 (R00014, EC 1.2.4.1). Catalysed by pyruvate dehydrogenase E1 component: aceE (CJ228_002555).
2) 2-(alpha-Hydroxyethyl)thiamine diphosphate + Enzyme N6-(lipoyl)lysine <=> [Dihydrolipoyllysine-residue acetyltransferase] S-acetyldihydrolipoyllysine + Thiamin diphosphate (R03270, EC 1.2.4.1). Catalysed by pyruvate dehydrogenase E1 component: aceE.
3) [Dihydrolipoyllysine-residue acetyltransferase] S-acetyldihydrolipoyllysine => Acetyl-CoA + Enzyme N6-(dihydrolipoyl)lysine. Acetyl-CoA + Enzyme N6-(dihydrolipoyl)lysine <=> CoA + [Dihydrolipoyllysine-residue acetyltransferase] S-acetyldihydrolipoyllysine (R02569, EC 2.3.1.12). Catalysed by pyruvate dehydrogenase E2 component (dihydrolipoyllysine-residue acetyltransferase): sucB (CJ228_004455).
* Alternative to steps 1-3: Pyruvate => Acetyl-CoA. Pyruvate + CoA + NAD+ <=> Acetyl-CoA + CO2 + NADH + H+ (R00209, EC 1.2.1.104). Catalysed by pyruvate dehydrogenase E1 component: aceE; dihydrolipoyl dehydrogenase: lpdA (CJ228_004450); pyruvate dehydrogenase E2 component (dihydrolipoyllysine-residue acetyltransferase): sucB.
4) Enzyme N6-(dihydrolipoyl)lysine <=> Enzyme N6-(lipoyl)lysine. Enzyme N6-(dihydrolipoyl)lysine + NAD+ <=> Enzyme N6-(lipoyl)lysine + NADH + H+ (R07618, EC 1.8.1.4). Catalysed by dihydrolipoyl dehydrogenase: lpdA.

Lipoic acid biosynthesis, plants and bacteria, octanoyl-ACP => dihydrolipoyl-E2/H (module M00881, complete in this genome):
1) Octanoyl-[acp] => [Lipoyl-carrier protein E2]-N6-octanoyl-L-lysine. Octanoyl-[acp] + Lipoyl-carrier protein E2 <=> [Lipoyl-carrier protein E2]-N6-octanoyl-L-lysine + Acyl-carrier protein (R12427, EC 2.3.1.181). Catalysed by lipoyl(octanoyl) transferase: lipB (CJ228_004470).
2) [Lipoyl-carrier protein E2]-N6-octanoyl-L-lysine => Enzyme N6-(dihydrolipoyl)lysine. [Lipoyl-carrier protein E2]-N6-octanoyl-L-lysine + [Fe-S] cluster scaffold protein carrying a [4Fe-4S]2+ cluster + 2 S-Adenosyl-L-methionine + 2 Reduced [2Fe-2S] ferredoxin + 8 H+ <=> Enzyme N6-(dihydrolipoyl)lysine + [Fe-S] cluster scaffold protein + 2 Hydrogen sulfide + 4 Fe2+ + 2 L-Methionine + 2 5'-Deoxyadenosine + 2 Oxidized [2Fe-2S] ferredoxin (R12423, EC 2.8.1.8). Catalysed by lipoyl synthase: lipA (CJ228_004475).
3) From the substrate of step 1: Octanoyl-[acp] => [Glycine cleavage system H]-N6-octanoyl-L-lysine. Octanoyl-[acp] + Glycine cleavage system H <=> [Glycine cleavage system H]-N6-octanoyl-L-lysine + Acyl-carrier protein (R12428, EC 2.3.1.181). Catalysed by lipoyl(octanoyl) transferase: lipB.
4) [Glycine cleavage system H]-N6-octanoyl-L-lysine => Dihydrolipoylprotein. [Glycine cleavage system H]-N6-octanoyl-L-lysine + [Fe-S] cluster scaffold protein carrying a [4Fe-4S]2+ cluster + 2 S-Adenosyl-L-methionine + 2 Reduced [2Fe-2S] ferredoxin + 8 H+ <=> Dihydrolipoylprotein + [Fe-S] cluster scaffold protein + 2 Hydrogen sulfide + 4 Fe2+ + 2 L-Methionine + 2 5'-Deoxyadenosine + 2 Oxidized [2Fe-2S] ferredoxin (R12424, EC 2.8.1.8). Catalysed by lipoyl synthase: lipA.

Glycine cleavage system (module M00621, complete in this genome):
1) Glycine + Lipoylprotein <=> [Protein]-S8-aminomethyldihydrolipoyllysine + CO2 (R03425, EC 1.4.4.2). Catalysed by glycine cleavage system P protein (glycine dehydrogenase): gcvP (CJ228_010865).
2) [Protein]-S8-aminomethyldihydrolipoyllysine + Tetrahydrofolate <=> Dihydrolipoylprotein + 5,10-Methylenetetrahydrofolate + Ammonia (R04125, EC 2.1.2.10). Catalysed by glycine cleavage system T protein (aminomethyltransferase): gcvT (CJ228_010870).
3) Dihydrolipoylprotein <=> Lipoylprotein. Dihydrolipoylprotein + NAD+ <=> Lipoylprotein + NADH + H+ (R03815, EC 1.8.1.4). Catalysed by dihydrolipoyl dehydrogenase: lpdA.
4) From the substrate of step 2: Glycine + Tetrahydrofolate => Ammonia + 5,10-Methylenetetrahydrofolate. Glycine + Tetrahydrofolate + NAD+ <=> 5,10-Methylenetetrahydrofolate + Ammonia + CO2 + NADH + H+ (R01221, EC 1.4.1.27). Catalysed by glycine cleavage system P protein (glycine dehydrogenase): gcvP; dihydrolipoyl dehydrogenase: lpdA; glycine cleavage system T protein (aminomethyltransferase): gcvT; glycine cleavage system H protein: gcvH (CJ228_004725).

Further reactions:
* Links Enzyme N6-(dihydrolipoyl)lysine + 2-Methylpropanoyl-CoA and [Dihydrolipoyllysine-residue (2-methylpropanoyl)transferase] S-(2-methylpropanoyl)dihydrolipoyllysine. 2-Methylpropanoyl-CoA + Enzyme N6-(dihydrolipoyl)lysine <=> CoA + [Dihydrolipoyllysine-residue (2-methylpropanoyl)transferase] S-(2-methylpropanoyl)dihydrolipoyllysine (R02662, EC 2.3.1.168). Catalysed by 2-oxoisovalerate dehydrogenase E2 component (dihydrolipoyl transacylase): CJ228_001185, CJ228_006535.
* Links Enzyme N6-(dihydrolipoyl)lysine + (S)-2-Methylbutanoyl-CoA and [Dihydrolipoyllysine-residue (2-methylpropanoyl)transferase] S-(2-methylbutanoyl)dihydrolipoyllysine. (S)-2-Methylbutanoyl-CoA + Enzyme N6-(dihydrolipoyl)lysine <=> CoA + [Dihydrolipoyllysine-residue (2-methylpropanoyl)transferase] S-(2-methylbutanoyl)dihydrolipoyllysine (R03174, EC 2.3.1.168). Catalysed by 2-oxoisovalerate dehydrogenase E2 component (dihydrolipoyl transacylase): CJ228_001185, CJ228_006535.
* Links Enzyme N6-(dihydrolipoyl)lysine + 3-Methylbutanoyl-CoA and [Dihydrolipoyllysine-residue (2-methylpropanoyl)transferase] S-(3-methylbutanoyl)dihydrolipoyllysine. 3-Methylbutanoyl-CoA + Enzyme N6-(dihydrolipoyl)lysine <=> CoA + [Dihydrolipoyllysine-residue (2-methylpropanoyl)transferase] S-(3-methylbutanoyl)dihydrolipoyllysine (R04097, EC 2.3.1.168). Catalysed by 2-oxoisovalerate dehydrogenase E2 component (dihydrolipoyl transacylase): CJ228_001185, CJ228_006535.
* 2-Oxoglutarate + Thiamin diphosphate => 3-Carboxy-1-hydroxypropyl-ThPP. 2-Oxoglutarate + Thiamin diphosphate <=> 3-Carboxy-1-hydroxypropyl-ThPP + CO2 (R00621, EC 1.2.4.2). Catalysed by multifunctional 2-oxoglutarate metabolism enzyme: CJ228_001810.
* 3-Carboxy-1-hydroxypropyl-ThPP + Enzyme N6-(lipoyl)lysine <=> [Dihydrolipoyllysine-residue succinyltransferase] S-succinyldihydrolipoyllysine + Thiamin diphosphate (R03316, EC 1.2.4.2). Catalysed by multifunctional 2-oxoglutarate metabolism enzyme: CJ228_001810.
* Links Thiamin diphosphate + 3-Methyl-2-oxobutanoic acid and 2-Methyl-1-hydroxypropyl-ThPP. 3-Methyl-2-oxobutanoic acid + Thiamin diphosphate <=> 2-Methyl-1-hydroxypropyl-ThPP + CO2 (R07599, EC 1.2.4.4). Catalysed by 2-oxoisovalerate dehydrogenase E1 component subunit alpha: pdhA (CJ228_001175), CJ228_006545; 2-oxoisovalerate dehydrogenase E1 component subunit beta: CJ228_001180, CJ228_006540.
* Links 2-Methyl-1-hydroxypropyl-ThPP + Enzyme N6-(lipoyl)lysine and Thiamin diphosphate + [Dihydrolipoyllysine-residue (2-methylpropanoyl)transferase] S-(2-methylpropanoyl)dihydrolipoyllysine. 2-Methyl-1-hydroxypropyl-ThPP + Enzyme N6-(lipoyl)lysine <=> [Dihydrolipoyllysine-residue (2-methylpropanoyl)transferase] S-(2-methylpropanoyl)dihydrolipoyllysine + Thiamin diphosphate (R07600, EC 1.2.4.4). Catalysed by 2-oxoisovalerate dehydrogenase E1 component subunit alpha: pdhA, CJ228_006545; 2-oxoisovalerate dehydrogenase E1 component subunit beta: CJ228_001180, CJ228_006540.
* Links Thiamin diphosphate + 4-Methyl-2-oxopentanoate and 3-Methyl-1-hydroxybutyl-ThPP. 4-Methyl-2-oxopentanoate + Thiamin diphosphate <=> 3-Methyl-1-hydroxybutyl-ThPP + CO2 (R07601, EC 1.2.4.4). Catalysed by 2-oxoisovalerate dehydrogenase E1 component subunit alpha: pdhA, CJ228_006545; 2-oxoisovalerate dehydrogenase E1 component subunit beta: CJ228_001180, CJ228_006540.
* Links 3-Methyl-1-hydroxybutyl-ThPP + Enzyme N6-(lipoyl)lysine and Thiamin diphosphate + [Dihydrolipoyllysine-residue (2-methylpropanoyl)transferase] S-(3-methylbutanoyl)dihydrolipoyllysine. 3-Methyl-1-hydroxybutyl-ThPP + Enzyme N6-(lipoyl)lysine <=> [Dihydrolipoyllysine-residue (2-methylpropanoyl)transferase] S-(3-methylbutanoyl)dihydrolipoyllysine + Thiamin diphosphate (R07602, EC 1.2.4.4). Catalysed by 2-oxoisovalerate dehydrogenase E1 component subunit alpha: pdhA, CJ228_006545; 2-oxoisovalerate dehydrogenase E1 component subunit beta: CJ228_001180, CJ228_006540.
* Links Thiamin diphosphate + (S)-3-Methyl-2-oxopentanoic acid and 2-Methyl-1-hydroxybutyl-ThPP. (S)-3-Methyl-2-oxopentanoic acid + Thiamin diphosphate <=> 2-Methyl-1-hydroxybutyl-ThPP + CO2 (R07603, EC 1.2.4.4). Catalysed by 2-oxoisovalerate dehydrogenase E1 component subunit alpha: pdhA, CJ228_006545; 2-oxoisovalerate dehydrogenase E1 component subunit beta: CJ228_001180, CJ228_006540.
* Links 2-Methyl-1-hydroxybutyl-ThPP + Enzyme N6-(lipoyl)lysine and Thiamin diphosphate + [Dihydrolipoyllysine-residue (2-methylpropanoyl)transferase] S-(2-methylbutanoyl)dihydrolipoyllysine. 2-Methyl-1-hydroxybutyl-ThPP + Enzyme N6-(lipoyl)lysine <=> [Dihydrolipoyllysine-residue (2-methylpropanoyl)transferase] S-(2-methylbutanoyl)dihydrolipoyllysine + Thiamin diphosphate (R07604, EC 1.2.4.4). Catalysed by 2-oxoisovalerate dehydrogenase E1 component subunit alpha: pdhA, CJ228_006545; 2-oxoisovalerate dehydrogenase E1 component subunit beta: CJ228_001180, CJ228_006540.
* [Dihydrolipoyllysine-residue succinyltransferase] S-succinyldihydrolipoyllysine => Succinyl-CoA + Enzyme N6-(dihydrolipoyl)lysine. Succinyl-CoA + Enzyme N6-(dihydrolipoyl)lysine <=> CoA + [Dihydrolipoyllysine-residue succinyltransferase] S-succinyldihydrolipoyllysine (R02570, EC 2.3.1.61). Catalysed by multifunctional 2-oxoglutarate metabolism enzyme: CJ228_001810.
* (R)-Lipoate => Lipoyl-AMP. ATP + (R)-Lipoate <=> Diphosphate + Lipoyl-AMP (R07770, EC 6.3.1.20). Catalysed by lipoate---protein ligase: CJ228_003555.
* Octanoic acid => [Lipoyl-carrier protein E2]-N6-octanoyl-L-lysine. ATP + Octanoic acid + Lipoyl-carrier protein E2 <=> [Lipoyl-carrier protein E2]-N6-octanoyl-L-lysine + AMP + Diphosphate (R12429, EC 6.3.1.20). Catalysed by lipoate---protein ligase: CJ228_003555.
* (R)-Lipoate => Lipoylprotein. ATP + (R)-Lipoate + Glycine cleavage system H <=> Lipoylprotein + AMP + Diphosphate (R12433, EC 6.3.1.20). Catalysed by lipoate---protein ligase: CJ228_003555.
* Dihydrolipoate => Dihydrolipoyl-AMP. ATP + Dihydrolipoate <=> Dihydrolipoyl-AMP + Diphosphate (R12434). Catalysed by lipoate---protein ligase: CJ228_003555.
* (R)-Lipoate => Enzyme N6-(lipoyl)lysine. ATP + (R)-Lipoate + Lipoyl-carrier protein E2 <=> Enzyme N6-(lipoyl)lysine + AMP + Diphosphate (R12449, EC 6.3.1.20). Catalysed by lipoate---protein ligase: CJ228_003555.

Modules complete in this genome:
* Glycine cleavage system (M00621)
* Pyruvate oxidation, pyruvate => acetyl-CoA (M00307)
* Lipoic acid biosynthesis, plants and bacteria, octanoyl-ACP => dihydrolipoyl-E2/H (M00881)
